Pentose and glucuronate interconversion in Verrucosispora sioxanthis

Class: Carbohydrate metabolism. Proteins placed by automatic annotation (unreviewed entries).

Member: glucuronate isomerase (EC 5.3.1.12). Genes: uxaC (ENC19_28920, A0A6M1LDG4)
  D-glucuronate = D-fructuronate [RHEA:13049]
